Organism: Porphyromonas crevioricanis. Proteins placed by automatic annotation (unreviewed entries).

Sub-pathway: UMP from uridine
Step 1 of 1: uridine/cytidine kinase (EC 2.7.1.48). Genes: udk_2 (NCTC12858_01196, A0A2X4SU40)
  cytidine + ATP = CMP + ADP + H(+) [RHEA:24674]
  uridine + ATP = UMP + ADP + H(+) [RHEA:16825]

Pathway: UMP biosynthesis via salvage pathway (pyrimidine metabolism) in Porphyromonas crevioricanis.
